Pantothenate/CoA biosynthesis in Clostridium acetobutylicum ATCC 824

Genome GCF_000008765.1 (Clostridia); 7 of 13 orthologous groups present.

- PanB, Ketopantoate hydroxymethyltransferase (COG0413; EC 2.1.2.11): CA_RS14995 (WP_010966197.1, 276 aa)
- PanE, Ketopantoate reductase (COG1893; EC 1.1.1.169): CA_RS07705 (WP_010964780.1, 319 aa), CA_RS08365 (WP_010964913.1, 301 aa), CA_RS15110 (WP_010966220.1, 307 aa), CA_RS18560 (WP_010966870.1, 308 aa)
- PanD, Aspartate 1-decarboxylase (COG0853; EC 4.1.1.11): CA_RS15005 (WP_010966199.1, 127 aa)
- PanC, Pantothenate synthetase (pantoate--beta-alanine ligase, AMP-forming) (COG0414; EC 6.3.2.1): CA_RS15000 (WP_010966198.1, 281 aa)
- CoaBC, Phosphopantothenoylcysteine synthetase (COG0452; EC 4.1.1.36;EC 6.3.2.5): CA_RS08935 (WP_010965027.1, 398 aa)
- CoaD, Phosphopantetheine adenylyltransferase (COG0669; EC 2.7.7.3): CA_RS09025 (WP_010965045.1, 161 aa)
- CoaE, Dephospho-CoA kinase (COG0237; EC 2.7.1.24): CA_RS05825 (WP_010964414.1, 201 aa)
Not found in this genome: GadA (COG0076), aPPS (COG1701), CoaA (COG1072), PanK (COG5146), PoK (COG1829), CAB4 (COG1019)
